L-threonine biosynthesis in Massiliimalia timonensis

Class: Amino-acid biosynthesis. Proteins placed by automatic annotation (unreviewed entries).

Sub-pathway: L-threonine from L-aspartate
Step 1 of 5: aspartate kinase (EC 2.7.2.4). Genes: H8702_03780 (A0A8J6P6K7)
  L-aspartate + ATP = 4-phospho-L-aspartate + ADP [RHEA:23776]
Step 3 of 5: homoserine dehydrogenase (EC 1.1.1.3). Genes: H8702_03790 (A0A8J6PD31)
  L-homoserine + NADP(+) = L-aspartate 4-semialdehyde + NADPH + H(+) [RHEA:15761]
Step 4 of 5: homoserine kinase (EC 2.7.1.39). Genes: thrB (H8702_03785, A0A8J6P6N0)
  L-homoserine + ATP = O-phospho-L-homoserine + ADP + H(+) [RHEA:13985]
